Hormone signaling - Prunus mume (Japanese apricot)
KEGG pathway pmum04081
Organism: Prunus mume (Japanese apricot) (Eukaryotes > Plants > Eudicots > Rose family)
Projected from a reference pathway through KEGG orthologs, so not all of it need apply to this organism.
Class: Environmental Information Processing > Signaling molecules and interaction

## Genes
* AGB1 (103335641): guanine nucleotide-binding protein subunit beta-2 [K04536]
* LOC103342915 (103342915): solute carrier family 40 member 2 [K14685]
* LOC103323383 (103323383): heptahelical transmembrane protein 2-like isoform X2 [K07297]
* LOC103336464 (103336464): heptahelical transmembrane protein 4-like isoform X1 [K07297]
* LOC103337131 (103337131): heptahelical transmembrane protein 4-like isoform X1 [K07297]
* HHP1 (103341127): heptahelical transmembrane protein 1 isoform X1 [K07297]
